Glutathione metabolism in Hymenobacter ginkgonis

Class: Sulfur metabolism. Proteins placed by automatic annotation (unreviewed entries).

Member: glutathione gamma-glutamate hydrolase (EC 3.4.19.13); gamma-glutamyltransferase (EC 2.3.2.2). Genes: ggt (GO988_22860, A0A7K1TLE7)
  glutathione + H2O = L-cysteinylglycine + L-glutamate [RHEA:28807]
  an N-terminal (5-L-glutamyl)-[peptide] + an alpha-amino acid = 5-L-glutamyl amino acid + an N-terminal L-alpha-aminoacyl-[peptide] [RHEA:23904]
  an S-substituted glutathione + H2O = an S-substituted L-cysteinylglycine + L-glutamate [RHEA:59468]
